Organism: Lolium perenne
Source: MapMan bin assignment (PLAZA 5.0)

Genes assigned to this bin (1):
- V3.Lp_chr3_0G20808

MapMan bin: RNA biosynthesis > organelle machinery > RNA polymerase activities > plastid-encoded RNA polymerase (PEP) complex > essential co-factor components > component PAP6/FLN1
Identifier: 15.6.1.2.2.6
Parent bin: RNA biosynthesis > organelle machinery > RNA polymerase activities > plastid-encoded RNA polymerase (PEP) complex > essential co-factor components
